# Pectobacterium brasiliense SR10

Carbohydrate-active enzymes of this genome, by CAZy family (locus or protein name [GenBank protein]).
Taxonomy ID: 180957
Lineage: cellular organisms; Bacteria; Pseudomonadati; Pseudomonadota; Gammaproteobacteria; Enterobacterales; Pectobacteriaceae; Pectobacterium
Glycoside Hydrolases (GH) in 57 proteins; GlycosylTransferases (GT) in 36 proteins; Polysaccharide Lyases (PL) in 17 proteins; Carbohydrate Esterases (CE) in 6 proteins; Carbohydrate-Binding Modules (CBM) in 10 proteins

GH1
  LGL97_00200 [UCP90415.1]
  LGL97_21915 [UCP90342.1]
  LGL97_05250 (AscB) [UCP91342.1]
  LGL97_08705 [UCP91972.1]
  LGL97_04295 [UCP92417.1]
  LGL97_08580 [UCP91948.1]
  LGL97_01070 [UCP90574.1]
  LGL97_18600 [UCP89720.1]
  LGL97_17300 (AscB) [UCP89482.1]
  LGL97_12210 [UCP88563.1]
  LGL97_00710 [UCP90505.1]
GH2
  LGL97_00660 [UCP90497.1]
GH3
  LGL97_17045 (NagZ) [UCP89435.1]
  LGL97_21455 (BglX) [UCP90255.1]
GH4
  LGL97_17180 [UCP89461.1]
  LGL97_14205 [UCP88912.1]
GH5+CBM3
  LGL97_17795 [UCP89574.1]
GH8
  LGL97_08850 (BcsZ) [UCP92000.1]
GH12
  LGL97_21660 [UCP90294.1]
GH13
  LGL97_17195 [UCP92542.1]
  LGL97_15325 (TreC) [UCP92530.1]
GH23
  LGL97_14040 (MltF) [UCP88879.1]
  LGL97_03245 (MltC) [UCP90971.1]
  LGL97_11235 (SltY) [UCP88385.1]
  LGL97_21395 [UCP90243.1]
GH23+CBM50+CBM50
  LGL97_13585 (MltD) [UCP88800.1]
GH24
  LGL97_16240 [UCP89280.1]
  LGL97_05055 [UCP91305.1]
  LGL97_15980 [UCP89229.1]
GH28
  LGL97_14800 [UCP89017.1]
  LGL97_12680 [UCP88648.1]
  LGL97_02230 [UCP90786.1]
  LGL97_02735 [UCP90880.1]
GH31
  LGL97_17740 [UCP89564.1]
GH32
  LGL97_12040 [UCP88531.1]
  LGL97_06260 [UCP91529.1]
GH33
  LGL97_11920 [UCP88509.1]
GH36
  LGL97_04780 [UCP91256.1]
GH42
  LGL97_14470 [UCP88959.1]
GH43
  LGL97_11775 [UCP92488.1]
GH43+CBM91
  LGL97_11505 [UCP88434.1]
GH53
  LGL97_14475 [UCP92521.1]
GH53+CBM13
  LGL97_04310 [UCP91168.1]
GH73
  LGL97_16525 (FlgJ) [UCP89336.1]
GH77
  LGL97_09945 (MalQ) [UCP92203.1]
GH102
  LGL97_03095 (MltA) [UCP90947.1]
GH103
  LGL97_02790 (MltB) [UCP90891.1]
GH104
  LGL97_16095 [UCP89252.1]
GH105
  LGL97_12000 [UCP88524.1]
  LGL97_12655 [UCP88643.1]
GH186
  LGL97_16870 [UCP92539.1]
GHnc
  LGL97_03610 [UCP91038.1]
  LGL97_03660 [UCP91046.1]
  LGL97_21810 [UCP90321.1]
  LGL97_16990 (MltG) [UCP89424.1]
GT2
  LGL97_16675 [UCP89365.1]
  LGL97_14650 (ArnC) [UCP88993.1]
  LGL97_01130 [UCP90586.1]
  LGL97_16875 (MdoH) [UCP89402.1]
  LGL97_08320 [UCP91902.1]
  LGL97_16640 [UCP89358.1]
  LGL97_01145 [UCP90589.1]
  LGL97_07395 [UCP91734.1]
  LGL97_08860 (BcsA) [UCP92002.1]
GT4
  LGL97_01155 [UCP90591.1]
  LGL97_01135 [UCP90587.1]
  LGL97_07360 [UCP91728.1]
GT5
  LGL97_09910 (GlgA) [UCP92196.1]
GT8
  LGL97_07365 (WaaO) [UCP91729.1]
  LGL97_07370 [UCP91730.1]
GT9
  LGL97_07355 (RfaQ) [UCP91727.1]
  LGL97_07415 [UCP91738.1]
  LGL97_07340 (RfaF) [UCP91724.1]
  LGL97_07345 (RfaC) [UCP91725.1]
GT19
  LGL97_02920 (LpxB) [UCP90913.1]
GT26
  LGL97_09645 (RffM) [UCP92147.1]
GT28
  LGL97_11665 (MurG) [UCP88465.1]
GT30
  LGL97_07405 (WaaA) [UCP91736.1]
GT35
  LGL97_09940 (MalP) [UCP92202.1]
  LGL97_09915 (GlgP) [UCP92197.1]
GT51
  LGL97_10180 (MrcA) [UCP92250.1]
  LGL97_06485 (MtgA) [UCP91571.1]
  LGL97_13735 (MrcB) [UCP88827.1]
GT56
  LGL97_09635 [UCP92145.1]
GT81
  LGL97_19075 [UCP89807.1]
GT83
  LGL97_14665 (ArnT) [UCP88996.1]
GT119
  LGL97_01795 (MrdB) [UCP90705.1]
  LGL97_11660 (FtsW) [UCP88464.1]
GT120
  LGL97_09640 (WzyE) [UCP92146.1]
GT121
  LGL97_07350 [UCP91726.1]
GT122
  LGL97_01140 [UCP90588.1]
PL1
  LGL97_00615 [UCP90489.1]
  LGL97_14795 [UCP89016.1]
  LGL97_10335 [UCP92276.1]
  LGL97_10325 [UCP92274.1]
  LGL97_10330 [UCP92275.1]
  LGL97_10320 [UCP92273.1]
PL2
  LGL97_18440 [UCP89691.1]
  LGL97_19790 [UCP89944.1]
PL3
  LGL97_02740 [UCP90881.1]
  LGL97_18370 [UCP89681.1]
PL4
  LGL97_04525 [UCP91207.1]
PL9
  LGL97_20445 [UCP90065.1]
  LGL97_08260 [UCP91891.1]
PL11
  LGL97_11825 [UCP88493.1]
PL22
  LGL97_19915 [UCP89967.1]
PL26
  LGL97_09195 [UCP92064.1]
PL38
  LGL97_06480 [UCP91570.1]
CE4
  LGL97_04645 (PuuE) [UCP91230.1]
CE8
  LGL97_07640 [UCP91779.1]
  LGL97_14070 [UCP88885.1]
CE9
  LGL97_01655 (NagA) [UCP92388.1]
CE11
  LGL97_11695 (LpxC) [UCP92487.1]
CE12
  LGL97_14075 [UCP88886.1]
CBM32
  LGL97_04910 [UCP91278.1]
CBM48+GH13
  LGL97_09895 (GlgB) [UCP92193.1]
  LGL97_09900 (GlgX) [UCP92194.1]
CBM50
  LGL97_12805 (NlpD) [UCP88670.1]
CBM50+CBM50
  LGL97_11055 (AmiB) [UCP88352.1]
CBM63
  LGL97_18950 [UCP89782.1]